Organism: Mus musculus
Source: Rat Genome Database disease ontology annotations
Evidence codes: ISO sequence orthology

Genes annotated directly (13):
- Arid1a (AT-rich interaction domain 1A): ISO from ClinVar PMID:23097632
- Arx (aristaless related homeobox): ISO from ClinVar PMID:25741868
- Asxl1 (ASXL transcriptional regulator 1): ISO from ClinVar PMID:16412590
- Atp8a2 (ATPase, aminophospholipid transporter-like, class I, type 8A, member 2): ISO from ClinVar
- Bicd2 (BICD cargo adaptor 2): ISO from ClinVar PMID:25741868
- Crebbp (CREB binding protein): ISO from ClinVar PMID:25741868
- Ddx3x (DEAD box helicase 3, X-linked): ISO from ClinVar PMID:25741868
- Evc (EvC ciliary complex subunit 1): ISO from ClinVar PMID:25741868
- Hoxd10 (homeobox D10): ISO from OMIM; ISO from ClinVar PMID:25741868
- Klhl40 (kelch-like 40): ISO from ClinVar PMID:23746549
- Klhl7 (kelch-like 7): ISO from ClinVar PMID:27392078
- Obsl1 (obscurin-like 1): ISO from ClinVar PMID:19481195
- Usp14 (ubiquitin specific peptidase 14): ISO from ClinVar PMID:25741868

Disease: congenital vertical talus
A connective tissue disease characterized by dislocation of the talonavicular joint with vertical orientation of the talus and rigid dorsal dislocation of the navicular, equinus deformity of the calcaneus, abduction deformity of the forefoot, and contracture of the soft tissues of the hind- and mid-foot that has material basis in heterozygous mutation in the HOXD10 gene on chromosome 2q31.1.
Identifier: DOID:0111568
Synonyms: Charcot-Marie-Tooth Disease, Foot Deformity of; congenital convex foot; congenital rocker-bottom foot; CVT; HOXD10-RELATED DISORDER; pes valgus, congenital convex
Parent terms: is a autosomal dominant disease; is a Charcot-Marie-Tooth disease; is a connective tissue disease; is a Congenital Foot Deformities
